Metabolic network rhea_MOUSE of Mus musculus (Mouse): one group of reactions.

- membrane dipeptidase: leukotriene E4 + glycine <=> leukotriene D4 + H2O [generic compartment 1]. Genes: Dpep1 or Dpep2
- Xaa-Arg dipeptidase: beta-alanyl-L-lysine + H2O <=> L-lysine + beta-alanine [generic compartment 1]. Genes: Pm20d2
- cytosol non-specific dipeptidase: L-alanine + L-histidine <=> L-alanyl-L-histidine + H2O [generic compartment 1]. Genes: Cndp1
- L-histidine + glycine <=> glycyl-L-histidine + H2O [generic compartment 1]. Genes: Cndp1
- peptidyl-dipeptidase A: angiotensin I + H2O <=> L-histidyl-L-leucine + angiotensin II [generic compartment 1]. Genes: Ace
- peptidyl-dipeptidase A: Leu-enkephalin + H2O <=> L-tyrosylglycylglycine + L-phenylalanyl-L-leucine [generic compartment 1]. Genes: Ace
- Met-enkephalin + H2O <=> L-phenylalanyl-L-methionine + L-tyrosylglycylglycine [generic compartment 1]. Genes: Ace
- beta-Ala-His dipeptidase: L-histidine + beta-alanine <=> carnosine + H2O [generic compartment 1]. Genes: Cndp1
- Xaa-Arg dipeptidase: beta-alanine + L-arginine <=> beta-alanyl-L-arginine + H2O [generic compartment 1]. Genes: Pm20d2
- beta-Ala-His dipeptidase: beta-alanine + N(pros)-methyl-L-histidine <=> anserine + H2O [generic compartment 1]. Genes: Cndp1
- membrane dipeptidase: 2 an L-alpha-amino acid <=> an L-aminoacyl-L-amino acid + H2O [generic compartment 1]. Genes: Dpep1 or Dpep2
- tubulinyl-Tyr carboxypeptidase: C-terminal L-alpha-aminoacyl-L-glutamyl-L-glutamyl-L-tyrosyl-[tubulin] + H2O <=> C-terminal L-alpha-aminoacyl-L-glutamyl-L-glutamyl-[tubulin] + L-tyrosine [generic compartment 1]. Genes: Matcap1 or Vash1 or Vash2
- Xaa-Arg dipeptidase: beta-alanine + L-ornithine <=> beta-alanyl-L-ornithine + H2O [generic compartment 1]. Genes: Pm20d2
- Xaa-Arg dipeptidase: L-lysine + 4-aminobutanoate <=> N(2)-(4-aminobutanoyl)-L-lysine + H2O [generic compartment 1]. Genes: Pm20d2
- Xaa-Arg dipeptidase: 4-aminobutanoate + L-ornithine <=> N(2)-(4-aminobutanoyl)-L-ornithine + H2O [generic compartment 1]. Genes: Pm20d2
- Xaa-Arg dipeptidase: 4-aminobutanoate + L-arginine <=> N(2)-(4-aminobutanoyl)-L-arginine + H2O [generic compartment 1]. Genes: Pm20d2
- cysteinylglycine-S-conjugate dipeptidase: an S-substituted L-cysteinylglycine + H2O <=> glycine + an S-substituted L-cysteine [generic compartment 1]. Genes: Lap3
- cysteinylglycine-S-conjugate dipeptidase: S-benzyl-L-cysteine + glycine <=> S-benzyl-L-cysteinylglycine + H2O [generic compartment 1]. Genes: Lap3
- tubulin-glutamate carboxypeptidase: C-terminal L-alpha-aminoacyl-L-glutamyl-L-glutamyl-[tubulin] + H2O <=> C-terminal L-alpha-aminoacyl-L-glutamyl-[tubulin] + L-glutamate [generic compartment 1]. Genes: Agtpbp1 or Agbl1 or Agbl5 or Agbl4
- tubulin-glutamate carboxypeptidase: C-terminal L-alpha-aminoacyl-L-glutamyl-[tubulin] + H2O <=> C-terminal L-alpha-aminoacyl-[tubulin] + L-glutamate [generic compartment 1]. Genes: Agbl5
- angiotensin-converting enzyme 2: angiotensin-(1-7) + L-phenylalanine <=> angiotensin II + H2O [generic compartment 1]. Genes: Ace2
- Xaa-Pro dipeptidase: L-proline + an L-alpha-amino acid <=> Xaa-L-Pro dipeptide + H2O [generic compartment 1]. Genes: Pepd
- beta-Ala-His dipeptidase: L-histidine + 4-aminobutanoate <=> L-homocarnosine + H2O [generic compartment 1]. Genes: Cndp1
- L-cysteinylglycine + H2O <=> glycine + L-cysteine [generic compartment 1]. Genes: Lap3 or Cndp2

Group: Hydrolases: acting on peptide bonds (peptidases) (EC 3.4)
